Organism: Zea mays Ki11
Source: MaizeGDB_E2P2_Ki11 E2P2 pathway table (computationally predicted pathway/genome database)

Steps:
1. H+ + pyruvate => acetaldehyde + CO2 (EC 4.1.1.1)
   enzyme: pyruvate decarboxylase, encoded by Zm00030ab013840, Zm00030ab144930, Zm00030ab144950, Zm00030ab176940, Zm00030ab333540, Zm00030ab338470, Zm00030ab354410

Genes (7): Zm00030ab013840, Zm00030ab144930, Zm00030ab144950, Zm00030ab176940, Zm00030ab333540, Zm00030ab338470, Zm00030ab354410

This is the pathway acetaldehyde biosynthesis II

Identifier: PWY-6330
Synonyms: PDH-bypass; ligt-dark transition acetaldehyde biosynthesis
Pathway class: Acetaldehyde Biosynthesis; Phytoalexin Biosynthesis
Expected taxonomic range: Viridiplantae
Expected taxonomic range: Viridiplantae
References: PMID 19698964, 16666209, 16665586, 19538397

Summary (from the reference record of this pathway):
Acetaldehyde is one of the products that are released by plants into the atmosphere. This compound is reactive and of immense interest to atmospheric chemists, who are not able to account for large amounts of biogenic acetaldehyde [PMID 19538397]. Two models that explain the biosynthesis of acetaldehyde have been proposed. According to the model depicted here, which is related to light-dark transition, acetaldehyde is produced as a correction for imbalance in the cytosolic and mitochondrial pyruvate concentrations. This pathway premises on the hypothesis that the acetaldehyde is synthesized in the leaf itself by the action of tissue localized pyruvate decarboxylase, which is usually present in the leaf veins and petioles [PMID 19698964]. This pathway is similar to the (pyruvate dehydrogenase) PDH-bypass pathway for acetaldehyde that has been studied in the context of pollen development.
